Pathway: Pyrimidine metabolism - Streptomyces longhuiensis
KEGG pathway slon00240
Organism: Streptomyces longhuiensis (Prokaryotes > Bacteria > Actinomycetota > Streptomyces)
Derived from the reference map by orthology, which does not show that the pathway is active here.
Class: Metabolism > Nucleotide metabolism

Pyrimidine deoxyribonucleotide biosynthesis, UDP => dTTP (module M00938, complete in this genome)
1) UDP => dUDP. dUDP + Thioredoxin disulfide + H2O <=> Thioredoxin + UDP (R02018, EC 1.17.4.1). Catalysed by ribonucleoside-diphosphate reductase alpha chain: LGI35_28900, LGI35_31975; ribonucleoside-diphosphate reductase beta chain: LGI35_28895.
2) dUDP <=> dUTP. ATP + dUDP <=> ADP + dUTP (R02331, EC 2.7.4.6). Catalysed by nucleoside-diphosphate kinase: ndk (LGI35_16990).
3) dUTP => dUMP. dUTP + H2O <=> dUMP + Diphosphate (R02100, EC 3.6.1.23). Catalysed by dUTP diphosphatase: dut (LGI35_32295).
4) dUMP => dTMP. 5,10-Methylenetetrahydrofolate + dUMP + NADPH + H+ <=> Tetrahydrofolate + dTMP + NADP+ (R06613, EC 2.1.1.148). Catalysed by thymidylate synthase (FAD): thyX (LGI35_31365).
5) dTMP => dTDP. ATP + dTMP <=> ADP + dTDP (R02094, EC 2.7.4.9). Catalysed by dTMP kinase: tmk (LGI35_24745).
6) dTDP <=> dTTP. ATP + dTDP <=> ADP + dTTP (R02093, EC 2.7.4.6). Catalysed by nucleoside-diphosphate kinase: ndk.

Pyrimidine ribonucleotide biosynthesis, UMP => UDP/UTP,CDP/CTP (module M00052, complete in this genome)
1) UMP <=> UDP. ATP + UMP <=> ADP + UDP (R00158, EC 2.7.4.22). Catalysed by uridylate kinase: pyrH (LGI35_30850).
2) UDP <=> UTP. ATP + UDP <=> ADP + UTP (R00156, EC 2.7.4.6). Catalysed by nucleoside-diphosphate kinase: ndk.
3) UTP => CTP. ATP + UTP + Ammonia <=> ADP + Orthophosphate + CTP (R00571, EC 6.3.4.2). Catalysed by CTP synthase: LGI35_12420. Alternatively: ATP + UTP + L-Glutamine + H2O <=> ADP + Orthophosphate + CTP + L-Glutamate (R00573, EC 6.3.4.2). Catalysed by CTP synthase: LGI35_12420.
4) CTP <=> CDP. ATP + CDP <=> ADP + CTP (R00570, EC 2.7.4.6). Catalysed by nucleoside-diphosphate kinase: ndk.

Deoxyribonucleotide biosynthesis, ADP/GDP/CDP/UDP => dATP/dGTP/dCTP/dUTP (module M00053, complete in this genome)
1) ADP => dADP. dADP + Thioredoxin disulfide + H2O <=> Thioredoxin + ADP (R02017, EC 1.17.4.1). Catalysed by ribonucleoside-diphosphate reductase alpha chain: LGI35_28900, LGI35_31975; ribonucleoside-diphosphate reductase beta chain: LGI35_28895.
2) dADP => dATP. ATP + dADP <=> ADP + dATP (R01137, EC 2.7.4.6). Catalysed by nucleoside-diphosphate kinase: ndk.
3) New starting compound: GDP => dGDP. dGDP + Thioredoxin disulfide + H2O <=> GDP + Thioredoxin (R02019, EC 1.17.4.1). Catalysed by ribonucleoside-diphosphate reductase alpha chain: LGI35_28900, LGI35_31975; ribonucleoside-diphosphate reductase beta chain: LGI35_28895.
4) dGDP => dGTP. ATP + dGDP <=> ADP + dGTP (R01857, EC 2.7.4.6). Catalysed by nucleoside-diphosphate kinase: ndk.
5) New starting compound: CDP => dCDP. dCDP + Thioredoxin disulfide + H2O <=> Thioredoxin + CDP (R02024, EC 1.17.4.1). Catalysed by ribonucleoside-diphosphate reductase alpha chain: LGI35_28900, LGI35_31975; ribonucleoside-diphosphate reductase beta chain: LGI35_28895.
6) dCDP <=> dCTP. ATP + dCDP <=> ADP + dCTP (R02326, EC 2.7.4.6). Catalysed by nucleoside-diphosphate kinase: ndk.
7) New starting compound: UDP => dUDP. Reaction R02018 (LGI35_28900, LGI35_31975, LGI35_28895), as in step 1 of module M00938.
8) dUDP <=> dUTP. Reaction R02331 (ndk), as in step 2 of module M00938.

De novo pyrimidine biosynthesis, glutamine (+ PRPP) => UMP (module M00051, partly present)
1) L-Glutamine => Carbamoyl phosphate. 2 ATP + L-Glutamine + HCO3- + H2O <=> 2 ADP + Orthophosphate + L-Glutamate + Carbamoyl phosphate (R00575, EC 6.3.5.5). Catalysed by carbamoyl-phosphate synthase large subunit: carB (LGI35_10555); carbamoyl-phosphate synthase small subunit: carA (LGI35_10560).
2) Carbamoyl phosphate => N-Carbamoyl-L-aspartate. Carbamoyl phosphate + L-Aspartate <=> Orthophosphate + N-Carbamoyl-L-aspartate (R01397, EC 2.1.3.2). Catalysed by aspartate carbamoyltransferase catalytic subunit: LGI35_10575.
3) N-Carbamoyl-L-aspartate <=> (S)-Dihydroorotate. (S)-Dihydroorotate + H2O <=> N-Carbamoyl-L-aspartate (R01993, EC 3.5.2.3). Catalysed by dihydroorotase: LGI35_10570, LGI35_37145.
4) (S)-Dihydroorotate <=> Orotate. (S)-Dihydroorotate + Quinone <=> Orotate + Hydroquinone (R01868, EC 1.3.5.2). Catalysed by dihydroorotate dehydrogenase: LGI35_10550.
5) Orotate + 5-Phospho-alpha-D-ribose 1-diphosphate <=> Orotidine 5'-phosphate. Orotidine 5'-phosphate + Diphosphate <=> Orotate + 5-Phospho-alpha-D-ribose 1-diphosphate (R01870, EC 2.4.2.10). Catalysed by orotate phosphoribosyltransferase: pyrE (LGI35_24140), pyrE (LGI35_03210).
6) Orotidine 5'-phosphate => UMP. Orotidine 5'-phosphate <=> UMP + CO2 (R00965, EC 4.1.1.23). Catalysed by orotidine-5'-phosphate decarboxylase: pyrF (LGI35_10545).

Pyrimidine degradation, uracil => beta-alanine, thymine => 3-aminoisobutanoate (module M00046, partly present)
1) Uracil <=> 5,6-Dihydrouracil. Reaction R00978 or R00977. No gene is listed for this step.
2) 5,6-Dihydrouracil <=> 3-Ureidopropionate. 5,6-Dihydrouracil + H2O <=> 3-Ureidopropionate (R02269, EC 3.5.2.2). Catalysed by dihydropyrimidinase: hydA (LGI35_34255).
3) 3-Ureidopropionate => beta-Alanine. 3-Ureidopropionate + H2O <=> beta-Alanine + CO2 + Ammonia (R00905, EC 3.5.1.6). Catalysed by beta-ureidopropionase: LGI35_34235, LGI35_34250; beta-ureidopropionase / N-carbamoyl-L-amino-acid hydrolase: LGI35_19800.
4) New starting compound: Thymine <=> (R)-5,6-Dihydrothymine. Reaction R01415 or R11026. No gene is listed for this step.
5) (R)-5,6-Dihydrothymine <=> (R)-3-Ureidoisobutyrate. (R)-5,6-Dihydrothymine + H2O <=> (R)-3-Ureidoisobutyrate (R03055, EC 3.5.2.2). Catalysed by dihydropyrimidinase: hydA.
6) (R)-3-Ureidoisobutyrate => (R)-3-Amino-2-methylpropanoate. (R)-3-Ureidoisobutyrate + H2O <=> (R)-3-Amino-2-methylpropanoate + CO2 + Ammonia (R04666, EC 3.5.1.6). Catalysed by beta-ureidopropionase: LGI35_34235, LGI35_34250; beta-ureidopropionase / N-carbamoyl-L-amino-acid hydrolase: LGI35_19800.

Further reactions
Uracil => (Z)-3-Ureidoacrylate peracid. Uracil + Reduced FMN + Oxygen <=> (Z)-3-Ureidoacrylate peracid + FMN (R09936, EC 1.14.99.46). Catalysed by flavin reductase: LGI35_21715.
3-Oxopropanoate => 3-Hydroxypropanoate. 3-Hydroxypropanoate + NADP+ <=> 3-Oxopropanoate + NADPH + H+ (R09289, EC 1.1.1.-). Catalysed by 3-hydroxypropanoate dehydrogenase: LGI35_28110.
Uracil => UMP. UMP + Diphosphate <=> Uracil + 5-Phospho-alpha-D-ribose 1-diphosphate (R00966, EC 2.4.2.9). Catalysed by uracil phosphoribosyltransferase: upp (LGI35_22570); pyrimidine operon attenuation protein / uracil phosphoribosyltransferase: pyrR (LGI35_10580).
UMP => Uridine. UMP + H2O <=> Uridine + Orthophosphate (R00963, EC 3.1.3.5). Catalysed by 5'-nucleotidase: LGI35_22025; 5'-nucleotidase: LGI35_18610; 5'/3'-nucleotidase: LGI35_37125.
Uridine => UMP. ATP + Uridine <=> ADP + UMP (R00964, EC 2.7.1.48). Catalysed by uridine kinase: LGI35_27500.
Uracil <=> Pseudouridine 5'-phosphate. Uracil + D-Ribose 5-phosphate <=> Pseudouridine 5'-phosphate + H2O (R01055, EC 4.2.1.70). Catalysed by pseudouridylate synthase: LGI35_13510.
Uridine => UMP. UTP + Uridine <=> UDP + UMP (R00967). Catalysed by uridine kinase: LGI35_27500.
Uridine => UMP. GTP + Uridine <=> GDP + UMP (R00968, EC 2.7.1.48). Catalysed by uridine kinase: LGI35_27500.
Uridine => UMP. ITP + Uridine <=> IDP + UMP (R00970). Catalysed by uridine kinase: LGI35_27500.
Uridine => UMP. dGTP + Uridine <=> dGDP + UMP (R01880). Catalysed by uridine kinase: LGI35_27500.
Uridine => UMP. dTTP + Uridine <=> dTDP + UMP (R02097). Catalysed by uridine kinase: LGI35_27500.
Uridine => UMP. dCTP + Uridine <=> dCDP + UMP (R02327). Catalysed by uridine kinase: LGI35_27500.
Uridine => UMP. dUTP + Uridine <=> dUDP + UMP (R02332). Catalysed by uridine kinase: LGI35_27500.
dUMP => dUDP. ATP + dUMP <=> ADP + dUDP (R02098, EC 2.7.4.9). Catalysed by dTMP kinase: tmk.
dUMP => Deoxyuridine. dUMP + H2O <=> Deoxyuridine + Orthophosphate (R02102, EC 3.1.3.5). Catalysed by 5'-nucleotidase: LGI35_22025; 5'-nucleotidase: LGI35_18610; 5'/3'-nucleotidase: LGI35_37125.
Deoxyuridine => dUMP. ATP + Deoxyuridine <=> ADP + dUMP (R02099, EC 2.7.1.21). Catalysed by thymidine kinase: LGI35_32215.
Deoxyuridine <=> Uracil. Deoxyuridine + Orthophosphate <=> Uracil + 2-Deoxy-D-ribose 1-phosphate (R02484, EC 2.4.2.4). Catalysed by thymidine phosphorylase: LGI35_27425.
dTMP => Thymidine. dTMP + H2O <=> Thymidine + Orthophosphate (R01569, EC 3.1.3.5). Catalysed by 5'-nucleotidase: LGI35_22025; 5'-nucleotidase: LGI35_18610; 5'/3'-nucleotidase: LGI35_37125.
Thymidine => dTMP. ATP + Thymidine <=> ADP + dTMP (R01567, EC 2.7.1.21). Catalysed by thymidine kinase: LGI35_32215.
Thymidine <=> Thymine + 2-Deoxy-D-ribose 1-phosphate. Thymidine + Orthophosphate <=> Thymine + 2-Deoxy-D-ribose 1-phosphate (R01570, EC 2.4.2.4). Catalysed by thymidine phosphorylase: LGI35_27425.
dTTP => dTMP. dTTP + H2O <=> dTMP + Diphosphate (R11323, EC 3.6.1.-). Catalysed by nucleoside triphosphate pyrophosphatase: LGI35_27570.
UTP => UMP. UTP + H2O <=> UMP + Diphosphate (R00662, EC 3.6.1.-). Catalysed by nucleoside triphosphate pyrophosphatase: LGI35_27570.
CTP => CMP. CTP + H2O <=> CMP + Diphosphate (R00515, EC 3.6.1.-). Catalysed by nucleoside triphosphate pyrophosphatase: LGI35_27570.
Cytosine => Uracil. Cytosine + H2O <=> Uracil + Ammonia (R00974, EC 3.5.4.1). Catalysed by cytosine/creatinine deaminase: LGI35_26215, LGI35_08450; cytosine/creatinine deaminase: LGI35_25695.
Cytidine => CMP. ATP + Cytidine <=> ADP + CMP (R00513, EC 2.7.1.48). Catalysed by uridine kinase: LGI35_27500.
CMP => Cytidine. CMP + H2O <=> Cytidine + Orthophosphate (R00511, EC 3.1.3.5). Catalysed by 5'-nucleotidase: LGI35_22025; 5'-nucleotidase: LGI35_18610; 5'/3'-nucleotidase: LGI35_37125.
Cytidine => CMP. UTP + Cytidine <=> UDP + CMP (R00516). Catalysed by uridine kinase: LGI35_27500.
CMP <=> CDP. ATP + CMP <=> ADP + CDP (R00512, EC 2.7.4.25). Catalysed by CMP/dCMP kinase: cmk (LGI35_12340).
dCMP => Deoxycytidine. dCMP + H2O <=> Deoxycytidine + Orthophosphate (R01664, EC 3.1.3.5). Catalysed by 5'-nucleotidase: LGI35_22025; 5'-nucleotidase: LGI35_18610; 5'/3'-nucleotidase: LGI35_37125.
dCMP <=> dCDP. ATP + dCMP <=> ADP + dCDP (R01665, EC 2.7.4.25). Catalysed by CMP/dCMP kinase: cmk.
2'-Deoxy-5-hydroxymethylcytidine-5'-diphosphate => 2'-Deoxy-5-hydroxymethylcytidine-5'-triphosphate. 2'-Deoxy-5-hydroxymethylcytidine-5'-diphosphate + ATP <=> 2'-Deoxy-5-hydroxymethylcytidine-5'-triphosphate + ADP (R00139, EC 2.7.4.6). Catalysed by nucleoside-diphosphate kinase: ndk.
Deoxycytidine => Deoxyuridine. Deoxycytidine + H2O <=> Deoxyuridine + Ammonia (R02485, EC 3.5.4.5). Catalysed by cytidine deaminase: LGI35_27420, LGI35_05425.
dCTP => dUTP. dCTP + H2O <=> dUTP + Ammonia (R02325, EC 3.5.4.13). Catalysed by dCTP deaminase: dcd (LGI35_23960).
Cytidine => CMP. GTP + Cytidine <=> GDP + CMP (R00517, EC 2.7.1.48). Catalysed by uridine kinase: LGI35_27500.
Cytidine => CMP. dATP + Cytidine <=> dADP + CMP (R01548). Catalysed by uridine kinase: LGI35_27500.
Cytidine => Uridine. Cytidine + H2O <=> Uridine + Ammonia (R01878, EC 3.5.4.5). Catalysed by cytidine deaminase: LGI35_27420, LGI35_05425.
Cytidine => CMP. dGTP + Cytidine <=> dGDP + CMP (R02091). Catalysed by uridine kinase: LGI35_27500.
Cytidine => CMP. dCTP + Cytidine <=> dCDP + CMP (R02371). Catalysed by uridine kinase: LGI35_27500.
Cytidine => CMP. dUTP + Cytidine <=> dUDP + CMP (R02372). Catalysed by uridine kinase: LGI35_27500.
5-Methylcytosine => Thymine. 5-Methylcytosine + H2O <=> Thymine + Ammonia (R01411, EC 3.5.4.1). Catalysed by cytosine/creatinine deaminase: LGI35_26215, LGI35_08450; cytosine/creatinine deaminase: LGI35_25695.
2',3'-Cyclic UMP => 3'-UMP. 2',3'-Cyclic UMP + H2O <=> 3'-UMP (R03538, EC 3.1.4.16). Catalysed by 2',3'-cyclic-nucleotide 2'-phosphodiesterase / 3'-nucleotidase: LGI35_13780.
3'-UMP => Uridine. 3'-UMP + H2O <=> Uridine + Orthophosphate (R01877, EC 3.1.3.6). Catalysed by 2',3'-cyclic-nucleotide 2'-phosphodiesterase / 3'-nucleotidase: LGI35_13780; 5'/3'-nucleotidase: LGI35_37125.
2',3'-Cyclic CMP => 3'-CMP. 2',3'-Cyclic CMP + H2O <=> 3'-CMP (R03929, EC 3.1.4.16). Catalysed by 2',3'-cyclic-nucleotide 2'-phosphodiesterase / 3'-nucleotidase: LGI35_13780.
3'-CMP => Cytidine. 3'-CMP + H2O <=> Cytidine + Orthophosphate (R02370, EC 3.1.3.6). Catalysed by 2',3'-cyclic-nucleotide 2'-phosphodiesterase / 3'-nucleotidase: LGI35_13780; 5'/3'-nucleotidase: LGI35_37125.

Compounds on the reference map, across all species
UDP; DNA; RNA; CMP; CTP; L-Glutamine; UTP; Urea; beta-Alanine; UMP; Uracil; CDP; 5-Phospho-alpha-D-ribose 1-diphosphate; Carbamoyl phosphate; Thymine; Thymidine; 3-Oxopropanoate; dCMP; Orotate; Uridine; (S)-Dihydroorotate; dTDP; dTMP; dUMP; Cytosine; Malonate; 5,6-Dihydrouracil; N-Carbamoyl-L-aspartate; dCTP; dTTP; dUTP; Cytidine; Deoxyuridine; 2-Deoxy-D-ribose 1-phosphate; dCDP; Barbiturate; Deoxycytidine; 3',5'-Cyclic CMP; 3-Hydroxypropanoate; Orotidine 5'-phosphate; Pseudouridine 5'-phosphate; (R)-3-Amino-2-methylpropanoate; dUDP; 3'-UMP; Carbamate; Pseudouridine; Methylmalonate; 2',3'-Cyclic CMP; 2',3'-Cyclic UMP; 5-Methylcytosine; 3-Ureidopropionate; 5-Hydroxymethyldeoxycytidylate; 5-Methylbarbiturate; 3'-CMP; P1,P4-Bis(5'-uridyl) tetraphosphate; 2'-Deoxy-5-hydroxymethylcytidine-5'-diphosphate; 2'-Deoxy-5-hydroxymethylcytidine-5'-triphosphate; 3-Oxo-3-ureidopropanoate; (Z)-3-Ureidoacrylate peracid; (Z)-3-Peroxyaminoacrylate; Aminoacrylate; Ureidoacrylate; 3-Oxo-3-ureidoisobutyrate; (R)-5,6-Dihydrothymine; (R)-3-Ureidoisobutyrate; 3',5'-Cyclic UMP

Modules complete in this genome
Pyrimidine ribonucleotide biosynthesis, UMP => UDP/UTP,CDP/CTP (M00052)
Deoxyribonucleotide biosynthesis, ADP/GDP/CDP/UDP => dATP/dGTP/dCTP/dUTP (M00053)
Pyrimidine deoxyribonucleotide biosynthesis, UDP => dTTP (M00938)

Related pathways
Pentose phosphate pathway; Arginine biosynthesis; Alanine, aspartate and glutamate metabolism; Valine, leucine and isoleucine degradation; beta-Alanine metabolism
